Organism: Sorghum bicolor
Source: SorghumCyc 1.0.1 (computationally predicted pathway/genome database)

Reactions in order:
1. L-methionine + S-adenosyl-L-methionine => S-adenosyl-L-homocysteine + S-methyl-L-methionine (EC 2.1.1.12)
   enzyme: methionine S-methyltransferase, putative, expressed, encoded by Sb09g000490.1 (SB09G000490.1)
   follows step 2
2. S-methyl-L-methionine + L-homocysteine => 2 L-methionine (EC 2.1.1.10)
   enzyme: homocysteine S-methyltransferase 2, putative, expressed, encoded by Sb03g036040.1 (SB03G036040.1), Sb01g042580.1 (SB01G042580.1), Sb01g042590.1 (SB01G042590.1), Sb08g020830.1 (SB08G020830.1)

Genes (5): Sb09g000490.1, Sb03g036040.1, Sb01g042580.1, Sb01g042590.1, Sb08g020830.1

This is the pathway S-methylmethionine cycle

Identifier: PWY-5441
Synonyms: SMM cycle
Pathway class: Methionine Biosynthesis
Expected taxonomic range: Embryophyta
Evidence: computational
